Multi-process regulation > UPR (Unfolded Protein Response) signalling > S1P/S2P-bZIP17/28 pathway > transcription factor protease (S2P)
Sorghum bicolor, MapMan bin assignment (PLAZA 5.0)

Identifier: 27.11.2.2
Parent bin: Multi-process regulation > UPR (Unfolded Protein Response) signalling > S1P/S2P-bZIP17/28 pathway

Genes assigned to this bin (1):
- LOC8054963 (membrane-bound transcription factor site-2 protease homolog)
